Fatty acid biosynthesis in Denitrovibrio acetiphilus DSM 12809

Class: Lipid metabolism. Proteins placed by automatic annotation (unreviewed entries).

Member: beta-ketoacyl-[acyl-carrier-protein] synthase III (EC 2.3.1.180). Genes: fabH (Dacet_3009, D4H755)
  malonyl-[ACP] + acetyl-CoA + H(+) = 3-oxobutanoyl-[ACP] + CO2 + CoA [RHEA:12080]
Member: 3-oxoacyl-[acyl-carrier-protein] reductase (EC 1.1.1.100). Genes: Dacet_3011 (D4H757)
  a (3R)-hydroxyacyl-[ACP] + NADP(+) = a 3-oxoacyl-[ACP] + NADPH + H(+) [RHEA:17397]
Member: beta-ketoacyl-[acyl-carrier-protein] synthase I (EC 2.3.1.41); beta-ketoacyl-[acyl-carrier-protein] synthase II (EC 2.3.1.179). Genes: Dacet_3013 (D4H759)
  a fatty acyl-[ACP] + malonyl-[ACP] + H(+) = a 3-oxoacyl-[ACP] + holo-[ACP] + CO2 [RHEA:22836]
  (9Z)-hexadecenoyl-[ACP] + malonyl-[ACP] + H(+) = 3-oxo-(11Z)-octadecenoyl-[ACP] + holo-[ACP] + CO2 [RHEA:55040]
Other members. Genes: Dacet_0065 (D4H1C3), acpP (Dacet_3012, D4H758)
